Regulon: Pavir.4NG022400 targets (part 5 of 8)
Species: Panicum virgatum
Database: PlantRegMap

Genes with the motif in their promoter, continued:
Pavir.4NG143600, Pavir.9KG592900, Pavir.5NG478200, Pavir.6NG212100, Pavir.9KG475500, Pavir.1NG353500, Pavir.6KG066700, Pavir.3KG444100, Pavir.J730500, Pavir.7KG321400, Pavir.3KG326700, Pavir.6NG268600, Pavir.6NG359900, Pavir.1KG278000, Pavir.4KG299100, Pavir.1NG510400, Pavir.9KG076500, Pavir.5NG521300, Pavir.8NG193500, Pavir.1KG411600, Pavir.2KG287000, Pavir.8NG241500, Pavir.8NG097300, Pavir.9KG203500, Pavir.5NG485200,
Pavir.2NG218100, Pavir.2NG537200, Pavir.J340200, Pavir.2KG034800, Pavir.2KG245400, Pavir.3KG080500, Pavir.7NG175600, Pavir.J403300, Pavir.8NG250000, Pavir.2KG291200, Pavir.2KG089600, Pavir.6KG125200, Pavir.6KG138700, Pavir.5KG482000, Pavir.8NG305500, Pavir.9KG148000, Pavir.8KG084600, Pavir.4NG291800, Pavir.1KG381100, Pavir.9KG456100, Pavir.1KG198300, Pavir.6NG063700, Pavir.6KG068700, Pavir.1NG550900, Pavir.1NG201300,
Pavir.9KG541700, Pavir.6NG003900, Pavir.3KG370300, Pavir.5NG465400, Pavir.8NG029800, Pavir.1KG146200, Pavir.8NG054900, Pavir.1KG223300, Pavir.9NG729300, Pavir.7KG163600, Pavir.6KG132900, Pavir.3NG275300, Pavir.1NG063600, Pavir.7KG301900, Pavir.4NG176200, Pavir.7NG352700, Pavir.4NG286600, Pavir.7NG042000, Pavir.9KG580400, Pavir.2NG255700, Pavir.7NG326600, Pavir.2NG377900, Pavir.6KG413200, Pavir.5KG209900, Pavir.2NG504900,
Pavir.7NG170400, Pavir.1NG013000, Pavir.3NG293700, Pavir.2KG033700, Pavir.5NG283700, Pavir.3NG088900, Pavir.4NG333000, Pavir.4KG231900, Pavir.7NG042600, Pavir.4KG122900, Pavir.1KG100000, Pavir.4KG281200, Pavir.5NG058100, Pavir.1KG469600, Pavir.3KG534000, Pavir.4NG066100, Pavir.9KG071100, Pavir.2KG256400, Pavir.6KG136600, Pavir.4KG228500, Pavir.2NG373600, Pavir.9KG094400, Pavir.4NG055500, Pavir.5NG548200, Pavir.4NG136200,
Pavir.7NG310300, Pavir.4KG269400, Pavir.4KG071700, Pavir.3NG043200, Pavir.6KG083500, Pavir.J014200, Pavir.7NG122200, Pavir.5KG779900, Pavir.4NG089000, Pavir.2KG144700, Pavir.9KG023300, Pavir.5KG208600, Pavir.2KG361500, Pavir.8KG076300, Pavir.3KG486600, Pavir.2KG238500, Pavir.1NG250500, Pavir.1NG202700, Pavir.8KG116200, Pavir.9KG412200, Pavir.2KG076800, Pavir.1KG261900, Pavir.2NG527500, Pavir.5KG734600, Pavir.J457400,
Pavir.2NG347900, Pavir.2KG147500, Pavir.7KG051300, Pavir.2KG239300, Pavir.5KG724000, Pavir.4NG013100, Pavir.3KG507300, Pavir.1NG262500, Pavir.2KG451700, Pavir.5KG046700, Pavir.9KG271500, Pavir.9NG316900, Pavir.2NG426200, Pavir.1NG191400, Pavir.4NG161100, Pavir.8NG342400, Pavir.7KG382600, Pavir.2KG437600, Pavir.1NG225000, Pavir.6NG210500, Pavir.7NG007000, Pavir.9KG322100, Pavir.2KG539200, Pavir.5KG539800, Pavir.3NG164900,
Pavir.4KG066200, Pavir.9KG485000, Pavir.9NG132400, Pavir.5NG325400, Pavir.9NG201800, Pavir.7NG443100, Pavir.8NG278200, Pavir.9KG296500, Pavir.7NG302400, Pavir.9KG606200, Pavir.9KG289500, Pavir.4KG179300, Pavir.5KG467500, Pavir.7NG079800, Pavir.5KG349600, Pavir.4NG006600, Pavir.5NG570900, Pavir.7NG031600, Pavir.9NG807800, Pavir.6NG352000, Pavir.2NG114400, Pavir.5KG724400, Pavir.1KG163000, Pavir.7KG330200, Pavir.3KG501300,
Pavir.2NG585400, Pavir.J161000, Pavir.2KG524300, Pavir.5KG249800, Pavir.2KG444600, Pavir.2KG591300, Pavir.J180200, Pavir.2KG056700, Pavir.3NG057700, Pavir.1NG070900, Pavir.2KG035200, Pavir.5NG011000, Pavir.3KG564400, Pavir.3KG087000, Pavir.7KG014700, Pavir.2KG332700, Pavir.1NG449900, Pavir.9KG613900, Pavir.9NG262600, Pavir.3KG490300, Pavir.J047700, Pavir.J263100, Pavir.8KG328100, Pavir.1KG496500, Pavir.1KG516000,
Pavir.7NG371900, Pavir.9KG195100, Pavir.2KG444500, Pavir.1NG452300, Pavir.5KG053800, Pavir.9NG789500, Pavir.2NG201700, Pavir.3KG553900, Pavir.9KG292000, Pavir.J612500, Pavir.4KG372100, Pavir.5KG000600, Pavir.5KG558000, Pavir.9NG845100, Pavir.3KG366700, Pavir.9NG076500, Pavir.5KG007500, Pavir.6NG126600, Pavir.7NG188200, Pavir.J543600, Pavir.8KG125800, Pavir.2NG252500, Pavir.1KG172600, Pavir.1KG302000, Pavir.6NG034500,
Pavir.9KG524000, Pavir.5NG514700, Pavir.1NG248500, Pavir.1KG518400, Pavir.6NG314700, Pavir.2KG425900, Pavir.2NG437500, Pavir.2KG204000, Pavir.5KG111000, Pavir.1KG160000, Pavir.5NG446400, Pavir.9NG111500, Pavir.9NG188900, Pavir.3KG485100, Pavir.7NG270100, Pavir.1NG265200, Pavir.5NG549500, Pavir.2NG559900, Pavir.6KG376400, Pavir.9KG650400, Pavir.2NG551500, Pavir.8NG128200, Pavir.5KG136000, Pavir.6KG234400, Pavir.J349900,
Pavir.7KG006300, Pavir.8KG393000, Pavir.4KG094900, Pavir.2KG444400, Pavir.4KG370800, Pavir.9NG642000, Pavir.1KG079300, Pavir.9NG152000, Pavir.7KG396400, Pavir.9KG084200, Pavir.7NG364400, Pavir.4KG382900, Pavir.3KG528200, Pavir.1NG565400, Pavir.5KG078200, Pavir.1NG325500, Pavir.2KG362100, Pavir.6KG022200, Pavir.1NG559600, Pavir.1NG468300, Pavir.1KG031400, Pavir.4KG390600, Pavir.9KG176200, Pavir.1NG077300, Pavir.3KG267800,
Pavir.2KG036200, Pavir.9KG647900, Pavir.6KG265700, Pavir.2KG071600, Pavir.8NG257800, Pavir.1NG016400, Pavir.8KG167700, Pavir.1KG386200, Pavir.7NG273300, Pavir.1NG346900, Pavir.5NG070200, Pavir.1NG314400, Pavir.1NG054300, Pavir.1NG312400, Pavir.9KG514900, Pavir.5NG321700, Pavir.1NG286600, Pavir.8NG096200, Pavir.9NG447000, Pavir.7NG160400, Pavir.3NG298600, Pavir.5KG691300, Pavir.6KG229100, Pavir.9NG017500, Pavir.J448200,
Pavir.3KG321700, Pavir.J131100, Pavir.9NG426100, Pavir.J589700, Pavir.4KG042300, Pavir.5NG538900, Pavir.5KG060800, Pavir.3KG290700, Pavir.9KG415900, Pavir.9NG064800, Pavir.5KG399700, Pavir.2NG550000, Pavir.5NG394400, Pavir.4KG042400, Pavir.3NG283500, Pavir.5KG000800, Pavir.8KG399000, Pavir.2NG034000, Pavir.9NG433000, Pavir.5KG137600, Pavir.3NG190200, Pavir.J629400, Pavir.6NG020600, Pavir.J682500, Pavir.3NG095200,
Pavir.6KG327800, Pavir.1KG167800, Pavir.3KG572800, Pavir.J349400, Pavir.5KG447200, Pavir.3KG124200, Pavir.2NG172400, Pavir.4KG285700, Pavir.J426100, Pavir.J512000, Pavir.4NG218000, Pavir.2KG109400, Pavir.1KG277700, Pavir.7NG097600, Pavir.3NG015000, Pavir.3NG224400, Pavir.8KG320100, Pavir.4KG014100, Pavir.5NG462700, Pavir.1NG060500, Pavir.1NG222800, Pavir.J166900, Pavir.5KG499700, Pavir.4NG137500, Pavir.2NG159400,
Pavir.3NG115400, Pavir.1KG524000, Pavir.2KG288700, Pavir.2NG642700, Pavir.1NG149400, Pavir.4KG177600, Pavir.6NG299700, Pavir.9KG356300, Pavir.5NG301000, Pavir.5KG423100, Pavir.9NG566000, Pavir.9NG685500, Pavir.9KG556300, Pavir.1KG110200, Pavir.5KG729300, Pavir.5NG575100, Pavir.5NG112000, Pavir.1NG324800, Pavir.5NG484700, Pavir.9NG701400, Pavir.4KG298400, Pavir.3KG213600, Pavir.9NG539100, Pavir.1NG264500, Pavir.5NG358000,
Pavir.8KG376200, Pavir.6KG309900, Pavir.5KG740200, Pavir.5NG159200, Pavir.1NG273200, Pavir.9KG251500, Pavir.1KG337100, Pavir.9KG075800, Pavir.2KG334600, Pavir.9NG743900, Pavir.9NG443700, Pavir.7KG368700, Pavir.9NG103300, Pavir.4KG224100, Pavir.9NG322900, Pavir.5KG403000, Pavir.9KG066900, Pavir.4NG332400, Pavir.1NG367600, Pavir.2NG398200, Pavir.J186700, Pavir.4KG028000, Pavir.5NG432500, Pavir.1NG479200, Pavir.5KG353100,
Pavir.1NG490000, Pavir.2NG429600, Pavir.2KG230200, Pavir.8KG286600, Pavir.3NG285700, Pavir.2NG436400, Pavir.6NG261800, Pavir.3KG539900, Pavir.8NG172100, Pavir.J337500, Pavir.1KG255700, Pavir.7KG341200, Pavir.9NG133800, Pavir.3KG200200, Pavir.9NG840800, Pavir.6NG333000, Pavir.9KG251800, Pavir.1NG111200, Pavir.9NG202000, Pavir.5KG386500, Pavir.7KG115400, Pavir.1NG278000, Pavir.9NG735200, Pavir.2KG215800, Pavir.4KG377300,
Pavir.6KG033700, Pavir.8KG252900, Pavir.1NG489700, Pavir.2NG520200, Pavir.3KG207900, Pavir.6NG041200, Pavir.4NG067400, Pavir.7KG072100, Pavir.9NG684400, Pavir.9KG560300, Pavir.2KG333200, Pavir.7KG345400, Pavir.7KG002900, Pavir.1NG488300, Pavir.9NG136100, Pavir.5KG753400, Pavir.5NG356800, Pavir.7NG022700, Pavir.7NG366400, Pavir.1NG499100, Pavir.6NG081600, Pavir.1NG382300, Pavir.J691900, Pavir.J600700, Pavir.3KG386800,
Pavir.4NG311100, Pavir.9KG603000, Pavir.4NG081900, Pavir.8KG137500, Pavir.7KG099100, Pavir.J187700, Pavir.9NG552700, Pavir.2NG013400, Pavir.3KG222700, Pavir.5KG698600, Pavir.2NG177500, Pavir.9NG631400, Pavir.9NG678800, Pavir.7NG400200, Pavir.9NG233500, Pavir.4NG260100, Pavir.8KG340000, Pavir.5KG640200, Pavir.5KG557500, Pavir.7KG258200, Pavir.6KG105900, Pavir.1NG210600, Pavir.2NG323600, Pavir.1KG149400, Pavir.9NG539300,
Pavir.1NG550600, Pavir.4KG367000, Pavir.8KG171900, Pavir.9KG409400, Pavir.6KG124500, Pavir.1KG190200, Pavir.6NG076700, Pavir.3KG059000, Pavir.8KG172800, Pavir.J724400, Pavir.9NG836700, Pavir.9NG601100, Pavir.9KG254000, Pavir.1NG229600, Pavir.6NG269100, Pavir.8KG327100, Pavir.9NG536700, Pavir.5KG376800, Pavir.4NG229600, Pavir.2NG408400, Pavir.7KG337600, Pavir.1KG407900, Pavir.9NG687200, Pavir.7KG209100, Pavir.5KG494800,
Pavir.J062100, Pavir.3KG574600, Pavir.9KG535100, Pavir.6NG135200, Pavir.2KG284600, Pavir.6NG276600, Pavir.7NG218900, Pavir.1KG169900, Pavir.2KG264900, Pavir.9NG681500, Pavir.6KG129900, Pavir.8KG179100, Pavir.1NG202900, Pavir.9NG794000, Pavir.2NG510000, Pavir.9KG185600, Pavir.9NG505400, Pavir.5NG476400, Pavir.1KG007300, Pavir.2NG634700, Pavir.2NG124500, Pavir.6KG263400, Pavir.7KG271500, Pavir.6NG220100, Pavir.6NG226500,
Pavir.9KG642000, Pavir.5NG131300, Pavir.2NG453900, Pavir.4NG241700, Pavir.3KG384800, Pavir.5NG261000, Pavir.2NG599100, Pavir.3KG202600, Pavir.4NG305200, Pavir.2KG368100, Pavir.8KG137700, Pavir.1KG100900, Pavir.1NG538500, Pavir.3NG307100, Pavir.2NG059600, Pavir.5KG322400, Pavir.3NG186200, Pavir.5NG564900, Pavir.9KG499700, Pavir.4NG265600, Pavir.1KG106200, Pavir.7NG054300, Pavir.2KG528700, Pavir.9NG064000, Pavir.9NG822400,
Pavir.2KG247500, Pavir.9NG472200, Pavir.6KG163900, Pavir.9KG393000, Pavir.J260800, Pavir.2NG647100, Pavir.9NG841600, Pavir.7KG339800, Pavir.6KG175800, Pavir.4KG232600, Pavir.3KG483600, Pavir.9NG321300, Pavir.9NG457600, Pavir.1NG048700, Pavir.9NG769000, Pavir.8KG079900, Pavir.5NG258100, Pavir.1KG145600, Pavir.2NG588800, Pavir.9NG645400, Pavir.7NG411100, Pavir.5KG217400, Pavir.3KG548800, Pavir.2KG519000, Pavir.9KG632100,
Pavir.2KG339500, Pavir.2KG247300, Pavir.9NG458700, Pavir.2KG361900, Pavir.2NG061700, Pavir.7KG379100, Pavir.1NG077700, Pavir.2NG247800, Pavir.9NG799800, Pavir.6NG009600, Pavir.9KG594200, Pavir.6NG243500, Pavir.9NG208400, Pavir.5NG135300, Pavir.6NG229500, Pavir.7KG334700, Pavir.9NG013900, Pavir.J728200, Pavir.7NG414200, Pavir.6KG061400, Pavir.9KG334700, Pavir.5KG075700, Pavir.9NG287300, Pavir.5NG493800, Pavir.9KG416800,
Pavir.2NG524600, Pavir.1KG216900, Pavir.7NG114500, Pavir.8NG066900, Pavir.2NG323400, Pavir.2KG208600, Pavir.9NG467800, Pavir.6KG041600, Pavir.9KG084400, Pavir.6KG153200, Pavir.9NG228300, Pavir.5KG239000, Pavir.2NG202100, Pavir.1NG091100, Pavir.1KG341900, Pavir.1NG518400, Pavir.9KG527600, Pavir.5KG714400, Pavir.2NG610300, Pavir.2NG641400, Pavir.2NG474600, Pavir.7KG417800, Pavir.J690700, Pavir.6NG071900, Pavir.J174000,
Pavir.3NG216100, Pavir.8KG075700, Pavir.7KG160800, Pavir.5NG626900, Pavir.9NG372800, Pavir.2NG538000, Pavir.J590500, Pavir.5NG606200, Pavir.1NG451300, Pavir.3KG424600, Pavir.1KG189000, Pavir.5NG171300, Pavir.5NG318100, Pavir.1NG164600, Pavir.1NG078000, Pavir.9KG031900, Pavir.6NG201100, Pavir.1NG073700, Pavir.9KG567700, Pavir.7KG157200, Pavir.5NG311200, Pavir.2KG287200, Pavir.J423800, Pavir.9NG205600, Pavir.7KG366800,
Pavir.2NG595900, Pavir.9NG659300, Pavir.9NG185800, Pavir.6NG006200, Pavir.8NG101200, Pavir.5NG224600, Pavir.4NG284000, Pavir.1NG469800, Pavir.1KG186000, Pavir.7KG399000, Pavir.1KG124700, Pavir.7KG054700, Pavir.6KG226600, Pavir.1KG040900, Pavir.5KG452200, Pavir.9NG405600, Pavir.1KG237200, Pavir.1NG457500, Pavir.9KG460800, Pavir.5NG400300, Pavir.1KG389600, Pavir.4NG186800, Pavir.J620500, Pavir.8KG342400, Pavir.8KG287400,
Pavir.3KG074900, Pavir.2NG422300, Pavir.1NG137200, Pavir.8KG248700, Pavir.1KG318100, Pavir.9NG316300, Pavir.5KG731800, Pavir.J323000, Pavir.1NG001600, Pavir.4NG312400, Pavir.9NG636800, Pavir.5NG479800, Pavir.7KG427000, Pavir.2NG372300, Pavir.3KG353700, Pavir.2KG262700, Pavir.9NG732700, Pavir.4NG216000, Pavir.9KG150900, Pavir.6NG030900, Pavir.6NG282000, Pavir.8KG127000, Pavir.5KG620100, Pavir.1NG401000, Pavir.9NG351600,
Pavir.5NG070700, Pavir.5KG031300, Pavir.9KG303400, Pavir.5KG653600, Pavir.3KG288600, Pavir.7NG369500, Pavir.1NG002800, Pavir.3KG237500, Pavir.9NG767200, Pavir.9KG523500, Pavir.9NG622600, Pavir.J022700, Pavir.3NG007900, Pavir.1NG040100, Pavir.9NG607600, Pavir.1NG285100, Pavir.2NG361900, Pavir.J765600, Pavir.9NG145000, Pavir.3NG236200, Pavir.1KG266200, Pavir.9NG549900, Pavir.1KG360600, Pavir.9NG799300, Pavir.5NG157600,
Pavir.8KG054500, Pavir.4NG051900, Pavir.1KG304500, Pavir.2NG036800, Pavir.6KG291100, Pavir.8NG270700, Pavir.J280200, Pavir.J127500, Pavir.4KG247100, Pavir.4KG189300, Pavir.5KG362500, Pavir.3NG100600, Pavir.2KG160000, Pavir.7KG110700, Pavir.1NG533900, Pavir.2KG007100, Pavir.4NG071500, Pavir.1NG539700, Pavir.9NG455300, Pavir.5NG025500, Pavir.3KG314100, Pavir.1NG155800, Pavir.3KG558700, Pavir.5KG098500, Pavir.6KG132700,
Pavir.5NG309300, Pavir.2NG633400, Pavir.5KG466700, Pavir.4NG276900, Pavir.J409000, Pavir.1NG179700, Pavir.2KG109800, Pavir.8NG091300, Pavir.2KG049500, Pavir.9NG570100, Pavir.3KG032800, Pavir.9KG585000, Pavir.2KG043500, Pavir.7NG099700, Pavir.8NG153600, Pavir.2KG087500, Pavir.6NG335800, Pavir.9NG095600, Pavir.9NG805100, Pavir.5KG575000, Pavir.4KG313200, Pavir.5KG585300, Pavir.9NG227600, Pavir.1NG183000, Pavir.9NG457100,
Pavir.J791500, Pavir.J711800, Pavir.3KG449300, Pavir.8KG221100, Pavir.9KG025600, Pavir.2NG168200, Pavir.9NG222200, Pavir.7NG363700, Pavir.2KG418500, Pavir.4NG042100, Pavir.7KG182900, Pavir.2NG504800, Pavir.9KG592400, Pavir.9NG403700, Pavir.5KG330600, Pavir.3KG150500, Pavir.9KG645000, Pavir.9NG265400, Pavir.5KG619000, Pavir.3NG008200, Pavir.5KG062000, Pavir.8KG308600, Pavir.9KG108100, Pavir.5KG770900, Pavir.9KG488500,
Pavir.5KG719900, Pavir.9KG536100, Pavir.9KG231500, Pavir.8KG014300, Pavir.9KG403000, Pavir.9KG285500, Pavir.6KG083900, Pavir.9NG110900, Pavir.9NG050300, Pavir.3KG164900, Pavir.5KG223800, Pavir.1NG126800, Pavir.3KG107600, Pavir.4NG218100, Pavir.9NG575400, Pavir.8KG250200, Pavir.4KG130600, Pavir.7NG324900, Pavir.8NG274800, Pavir.1KG402500, Pavir.4NG200800, Pavir.8NG041700, Pavir.8NG184200, Pavir.1NG443200, Pavir.7NG407200,
Pavir.5KG391200, Pavir.9NG119200, Pavir.5NG206700, Pavir.9NG626700, Pavir.7KG092200, Pavir.6KG399600, Pavir.4KG189500, Pavir.5NG647000, Pavir.2NG281000, Pavir.9NG277600, Pavir.2NG331000, Pavir.J628900, Pavir.5NG267200, Pavir.5KG047500, Pavir.8KG193300, Pavir.6KG274200, Pavir.3KG154600, Pavir.8NG191000, Pavir.2KG558700, Pavir.9KG375300, Pavir.J180800, Pavir.1NG183200, Pavir.2NG300700, Pavir.7KG278300, Pavir.2NG529600,
Pavir.1KG274400, Pavir.5KG560700, Pavir.9KG377400, Pavir.2NG042300, Pavir.9KG586800, Pavir.3NG028700, Pavir.4KG374600, Pavir.1KG361400, Pavir.6KG224700, Pavir.8NG094500, Pavir.7NG166600, Pavir.J659600, Pavir.9NG713000, Pavir.9NG238000, Pavir.8NG114200, Pavir.2NG567500, Pavir.7NG101600, Pavir.9NG458900, Pavir.1NG448600, Pavir.7KG299900, Pavir.J458600, Pavir.5KG333200, Pavir.5KG514400, Pavir.7NG107100, Pavir.4NG302900,
Pavir.8KG044400, Pavir.7KG152300, Pavir.6KG014000, Pavir.J239700, Pavir.7KG029300, Pavir.9KG414500, Pavir.5KG071100, Pavir.5KG703000, Pavir.8KG071800, Pavir.3KG167100, Pavir.8NG123000, Pavir.4KG401600, Pavir.1NG529700, Pavir.6NG146300, Pavir.1NG295900, Pavir.1KG068400, Pavir.9KG317700, Pavir.9NG267600, Pavir.5KG401200, Pavir.7NG073200, Pavir.1NG533600, Pavir.1KG207300, Pavir.2KG237100, Pavir.3KG502600, Pavir.5NG349400,
Pavir.9KG011100, Pavir.1KG158900, Pavir.4NG295900, Pavir.3KG367700, Pavir.6NG331100, Pavir.5NG581500, Pavir.4KG316700, Pavir.5NG605700, Pavir.7NG266800, Pavir.7NG102200, Pavir.6KG374600, Pavir.9NG694500, Pavir.1NG543900, Pavir.3NG055600, Pavir.7NG308000, Pavir.2KG439000, Pavir.7KG232600, Pavir.2KG249800, Pavir.2NG013700, Pavir.4NG006100, Pavir.5KG460800, Pavir.J716300, Pavir.8NG257700, Pavir.8KG106400, Pavir.9NG242500,
Pavir.1KG098000, Pavir.1NG052900, Pavir.9NG699400, Pavir.2KG081500, Pavir.9NG641900, Pavir.3KG029200, Pavir.4KG208500, Pavir.J064000, Pavir.6NG245300, Pavir.9NG540100, Pavir.J654100, Pavir.2NG484300, Pavir.J213600, Pavir.5KG756300, Pavir.8NG001300, Pavir.3KG066300, Pavir.6KG218300, Pavir.J267600, Pavir.1KG440200, Pavir.8KG320600, Pavir.5KG128500, Pavir.9KG476600, Pavir.5KG693000, Pavir.1KG077200, Pavir.6KG288500,
Pavir.9KG050600, Pavir.7NG300900, Pavir.J322000, Pavir.7KG425400, Pavir.2NG453200, Pavir.9NG058900, Pavir.5KG324000, Pavir.5KG754800, Pavir.5NG167400, Pavir.6NG060300, Pavir.4KG305000, Pavir.3KG413500, Pavir.J364200, Pavir.J773400, Pavir.4NG209400, Pavir.2KG023100, Pavir.9KG592000, Pavir.2NG319900, Pavir.5KG557100, Pavir.7KG054900, Pavir.1NG439800, Pavir.7KG260100, Pavir.6KG146800, Pavir.9KG236200, Pavir.5NG229600,
Pavir.6NG306700, Pavir.9KG148100, Pavir.2NG256800, Pavir.2NG419000, Pavir.5KG614500, Pavir.6NG319700, Pavir.9NG821500, Pavir.2NG630700, Pavir.6KG015300, Pavir.7NG063100, Pavir.9NG268000, Pavir.3KG463300, Pavir.6NG145400, Pavir.2KG075200, Pavir.4KG261500, Pavir.3NG051200, Pavir.J359000, Pavir.4KG058300, Pavir.1NG067100, Pavir.5NG360500, Pavir.3KG176200, Pavir.9KG565500, Pavir.2NG597500, Pavir.9NG693700, Pavir.2KG461700,
Pavir.1NG363700, Pavir.6KG070500, Pavir.5KG114000, Pavir.3NG060400, Pavir.5NG510600, Pavir.3KG259500, Pavir.9NG574300, Pavir.4KG162300, Pavir.2NG578800, Pavir.5NG590200, Pavir.2NG267500, Pavir.4KG177300, Pavir.8KG075300, Pavir.8KG091200, Pavir.6NG143200, Pavir.8KG198600, Pavir.2KG288600, Pavir.3KG415400, Pavir.7NG340200, Pavir.9NG213200, Pavir.1KG202700, Pavir.1NG482100, Pavir.3NG225200, Pavir.7KG111300, Pavir.9NG568100,
Pavir.5KG006900, Pavir.4NG278600, Pavir.1KG380700, Pavir.3KG075600, Pavir.3KG215900, Pavir.5KG751600, Pavir.9KG537200, Pavir.9NG600300, Pavir.2NG636500, Pavir.J464600, Pavir.4NG056300, Pavir.6KG409600, Pavir.1NG240000, Pavir.2KG132200, Pavir.2KG299300, Pavir.J251800, Pavir.1NG150500, Pavir.J492500, Pavir.9NG639500, Pavir.7KG203800, Pavir.6NG109200, Pavir.5KG745100, Pavir.5KG692000, Pavir.5NG579800, Pavir.2KG414700,
Pavir.8KG387600, Pavir.9NG055200, Pavir.5NG377900, Pavir.J749000, Pavir.J599900, Pavir.J226700, Pavir.3KG528100, Pavir.J219500, Pavir.2NG136400, Pavir.1NG438000, Pavir.3NG149800, Pavir.2KG364400, Pavir.5NG245100, Pavir.6KG255300, Pavir.7NG056300, Pavir.6KG177600, Pavir.1KG533500, Pavir.9NG009000, Pavir.9KG385200, Pavir.5NG247900, Pavir.5KG521900, Pavir.9NG573900, Pavir.4NG243300, Pavir.3KG322200, Pavir.5NG476300,
Pavir.3NG036400, Pavir.8KG251200, Pavir.7NG449400, Pavir.J228900, Pavir.1NG057900, Pavir.6NG200700, Pavir.3KG429200, Pavir.5KG223900, Pavir.6NG075100, Pavir.7KG182400, Pavir.6KG099500, Pavir.8KG369700, Pavir.6KG386200, Pavir.2NG440300, Pavir.J142800, Pavir.1KG049400, Pavir.3KG462100, Pavir.1NG460000, Pavir.2NG501800, Pavir.2NG349700, Pavir.9KG567500, Pavir.8NG060700, Pavir.5KG229300, Pavir.8KG003700, Pavir.2KG573900,
Pavir.9NG605200, Pavir.1KG340300, Pavir.2NG346400, Pavir.8KG308100, Pavir.5KG169800, Pavir.7NG054200, Pavir.5NG512700, Pavir.4NG182600, Pavir.9NG371000, Pavir.7KG139700, Pavir.1KG314900, Pavir.1KG430000, Pavir.7NG182200, Pavir.J523700, Pavir.4KG351900, Pavir.6NG305000, Pavir.8KG171400, Pavir.6NG209900, Pavir.8NG044900, Pavir.5NG574000, Pavir.5KG294200, Pavir.9KG534400, Pavir.7KG382500, Pavir.6KG027600, Pavir.J011000,
Pavir.4KG045200, Pavir.6NG007300, Pavir.5KG071700, Pavir.5KG233900, Pavir.3KG105900, Pavir.3NG118300, Pavir.7KG088800, Pavir.5KG476000, Pavir.3NG116300, Pavir.2NG181800, Pavir.4KG396400, Pavir.5KG117900, Pavir.J409600, Pavir.2NG613400, Pavir.5NG095500, Pavir.2NG201500, Pavir.1KG156200, Pavir.4KG391600, Pavir.7NG016100, Pavir.7NG083100, Pavir.6KG168500, Pavir.9NG777100, Pavir.2NG484100, Pavir.3KG326100, Pavir.J530000,
Pavir.3NG045000, Pavir.8KG201700, Pavir.J591400, Pavir.5NG340600, Pavir.4NG210700, Pavir.6NG358700, Pavir.1NG384900, Pavir.5KG454100, Pavir.7KG092100, Pavir.2NG159800, Pavir.J084700, Pavir.9NG229600, Pavir.3NG084800, Pavir.9NG740600, Pavir.2NG545300, Pavir.5NG093100, Pavir.J754400, Pavir.4NG055900, Pavir.4NG048900, Pavir.9KG254200, Pavir.9NG655900, Pavir.2NG286600, Pavir.J367400, Pavir.1NG490800, Pavir.6NG116900,
Pavir.7KG234700, Pavir.4NG082400, Pavir.4NG167300, Pavir.7KG313900, Pavir.8KG088200, Pavir.1NG327900, Pavir.5KG672200, Pavir.1NG097500, Pavir.9NG291300, Pavir.5KG045900, Pavir.4KG234500, Pavir.1NG228700, Pavir.7KG124000, Pavir.5KG319500, Pavir.3NG166000, Pavir.2KG294100, Pavir.9NG416500, Pavir.5KG318900, Pavir.2NG176400, Pavir.J745900, Pavir.3NG022000, Pavir.5NG373500, Pavir.1NG247100, Pavir.5KG079600, Pavir.6NG298900,
Pavir.9KG206500, Pavir.2KG589000, Pavir.5NG234100, Pavir.1KG016900, Pavir.1KG224900, Pavir.J710900, Pavir.9KG577100, Pavir.2NG384500, Pavir.8NG294700, Pavir.8KG101400, Pavir.9KG091000, Pavir.J431200, Pavir.9KG089600, Pavir.4KG056400, Pavir.7KG308800, Pavir.5KG200100, Pavir.9NG743500, Pavir.4KG108900, Pavir.4KG218900, Pavir.8KG281500, Pavir.9NG134300, Pavir.6KG322900, Pavir.9NG489000, Pavir.9NG492200, Pavir.J779100,
Pavir.6KG158400, Pavir.9KG486600, Pavir.4NG211000, Pavir.5KG757600, Pavir.9KG400500, Pavir.1NG269900, Pavir.3KG112600, Pavir.9NG701500, Pavir.1KG336200, Pavir.7KG394300, Pavir.5KG162000, Pavir.2NG409100, Pavir.9KG068800, Pavir.6NG241900, Pavir.9KG427300, Pavir.8NG268500, Pavir.J283500, Pavir.4NG035700, Pavir.2NG322000, Pavir.5KG487500, Pavir.2NG322500, Pavir.9NG609400, Pavir.8KG121300, Pavir.9NG557600, Pavir.7KG103100,
Pavir.9NG366500, Pavir.J194200, Pavir.1NG118600, Pavir.5NG628000, Pavir.9NG358500, Pavir.J500900, Pavir.9NG481200, Pavir.6KG040700, Pavir.7NG041800, Pavir.9KG378100, Pavir.J370000, Pavir.9KG267700, Pavir.7NG023500, Pavir.4NG104200, Pavir.3NG163600, Pavir.3KG387000, Pavir.2KG090300, Pavir.3NG106100, Pavir.9KG209100, Pavir.2NG524300, Pavir.3KG208900, Pavir.5KG360400, Pavir.J177200, Pavir.5NG601700, Pavir.2NG531100,
Pavir.8NG127300, Pavir.9NG629900, Pavir.1NG404400, Pavir.4NG248700, Pavir.J205500, Pavir.9KG368200, Pavir.3KG371700, Pavir.2KG056600, Pavir.6NG136900, Pavir.9NG103200, Pavir.9KG377100, Pavir.J310600, Pavir.9KG573600, Pavir.7NG080900, Pavir.9KG458800, Pavir.6NG237600, Pavir.4KG035300, Pavir.2KG440100, Pavir.3KG281900, Pavir.9NG441100, Pavir.9NG253500, Pavir.9NG666300, Pavir.1NG502900, Pavir.7KG240100, Pavir.6KG217800,
Pavir.9NG571200, Pavir.3KG361000, Pavir.9NG397900, Pavir.6KG347300, Pavir.9KG425200, Pavir.6NG301400, Pavir.2NG448400, Pavir.2NG045900, Pavir.9NG747100, Pavir.5KG238900, Pavir.3KG348400, Pavir.3KG129100, Pavir.3NG312000, Pavir.2NG370500, Pavir.3KG039400, Pavir.5KG703700, Pavir.2NG248400, Pavir.J605800, Pavir.8NG028700, Pavir.8NG356700, Pavir.6KG025600, Pavir.4KG338700, Pavir.5NG512900, Pavir.9KG149600, Pavir.8NG224500,
Pavir.9NG312700, Pavir.9KG100000, Pavir.9NG801900, Pavir.9NG656300, Pavir.7KG175700, Pavir.4NG200900, Pavir.5NG128300, Pavir.3KG411800, Pavir.9KG084700, Pavir.3KG053500, Pavir.1NG251900, Pavir.3KG565300, Pavir.2NG170600, Pavir.6KG088000, Pavir.3KG410500, Pavir.3NG205200, Pavir.3NG122000, Pavir.1KG338200, Pavir.7NG368100, Pavir.5KG548600, Pavir.9KG479100, Pavir.2NG175300, Pavir.3KG404200, Pavir.2KG346800, Pavir.1NG199800,
Pavir.6KG417800, Pavir.2KG559200, Pavir.4NG264000, Pavir.5NG264500, Pavir.9NG516400, Pavir.5KG592400, Pavir.4NG160400, Pavir.6NG010000, Pavir.J446800, Pavir.9KG572100, Pavir.4NG160200, Pavir.4KG383300, Pavir.3NG314700, Pavir.9KG018300, Pavir.7NG164900, Pavir.1NG117900, Pavir.3KG162400, Pavir.4NG157100, Pavir.2KG439400, Pavir.J103400, Pavir.4KG002200, Pavir.4KG046300, Pavir.J506700, Pavir.4KG261900, Pavir.9NG605700,
Pavir.8NG178900, Pavir.1NG098300, Pavir.4KG138400, Pavir.5NG007400, Pavir.1KG444100, Pavir.5KG065500, Pavir.6KG083100, Pavir.1KG531400, Pavir.6KG285200, Pavir.2KG305600, Pavir.J333300, Pavir.4KG070100, Pavir.8KG183700, Pavir.1KG067600, Pavir.6NG081700, Pavir.3NG110900, Pavir.2NG284700, Pavir.3NG118400, Pavir.9KG542200, Pavir.9NG698800, Pavir.1NG153500, Pavir.6NG170200, Pavir.9KG254600, Pavir.1KG268900, Pavir.5KG010200,
Pavir.5KG719000, Pavir.7NG282800, Pavir.8NG340900, Pavir.9KG246100, Pavir.8KG355900, Pavir.3NG291400, Pavir.2KG385400, Pavir.4NG140900, Pavir.3NG091200, Pavir.4NG304100, Pavir.9NG169600, Pavir.6KG087100, Pavir.4NG252400, Pavir.7KG309000, Pavir.6KG161200, Pavir.8NG017700, Pavir.3KG246900, Pavir.7NG002700, Pavir.3NG185000, Pavir.4KG243300, Pavir.J768600, Pavir.3KG450200, Pavir.9KG469200, Pavir.9KG260900, Pavir.4NG073600,
Pavir.9KG620700, Pavir.6NG179500, Pavir.1KG462800, Pavir.5KG677100, Pavir.5KG003900, Pavir.5NG110400, Pavir.3NG120600, Pavir.2NG265400, Pavir.2NG515500, Pavir.1NG237500, Pavir.6NG210800, Pavir.5NG120700, Pavir.4KG143600, Pavir.J036500, Pavir.2KG087300, Pavir.5KG150200, Pavir.9KG112400, Pavir.9NG503600, Pavir.9NG828700, Pavir.5NG144000, Pavir.6KG228000, Pavir.1KG402200, Pavir.5KG227900, Pavir.9NG276100, Pavir.5NG430000,
Pavir.9KG482900, Pavir.5NG571500, Pavir.8KG389000, Pavir.6KG143000, Pavir.6KG173900, Pavir.4KG300500, Pavir.6NG352700, Pavir.2KG029700, Pavir.9NG803200, Pavir.1KG556000, Pavir.1KG099000, Pavir.6KG334900, Pavir.1KG547200, Pavir.5KG112600, Pavir.3KG232800, Pavir.1KG053400, Pavir.3KG201700, Pavir.9KG185000, Pavir.4NG205900, Pavir.1KG305800, Pavir.5KG221500, Pavir.J201200, Pavir.5KG722400, Pavir.9NG148100, Pavir.2KG018900,
Pavir.8KG286500, Pavir.5NG400000, Pavir.7KG364200, Pavir.6KG100300, Pavir.6KG368900, Pavir.2KG134000, Pavir.9KG028900, Pavir.6NG056100, Pavir.2NG126200, Pavir.2KG235200, Pavir.4KG034400, Pavir.5KG002100, Pavir.5NG464400, Pavir.2KG540800, Pavir.2KG470200, Pavir.5KG563900, Pavir.1KG556600, Pavir.4KG071400, Pavir.7NG101000, Pavir.3KG522200, Pavir.4NG297700, Pavir.2NG119100, Pavir.8KG391200, Pavir.1NG525300, Pavir.9NG260800,
Pavir.8KG154500, Pavir.8KG086400, Pavir.2KG352400, Pavir.5KG312600, Pavir.2NG330400, Pavir.6KG401300, Pavir.2KG081600, Pavir.1KG000100, Pavir.7NG314400, Pavir.6KG333600, Pavir.8KG304100, Pavir.9KG047300, Pavir.1KG011100, Pavir.1KG293100, Pavir.3KG093600, Pavir.2NG037000, Pavir.8NG294800, Pavir.1KG250100, Pavir.2NG245900, Pavir.5NG039200, Pavir.5KG648300, Pavir.6NG141400, Pavir.2KG364300, Pavir.7KG319400, Pavir.5NG349900,
Pavir.1NG216400, Pavir.5KG487200, Pavir.1NG212600, Pavir.9NG134200, Pavir.2NG509900, Pavir.9KG014500, Pavir.3KG361300, Pavir.7NG227700, Pavir.3KG140500, Pavir.6KG282200, Pavir.1NG063400, Pavir.5NG392300, Pavir.5KG420600, Pavir.2KG544700, Pavir.5NG035600, Pavir.9NG556300, Pavir.7KG142300, Pavir.J040400, Pavir.6NG008700, Pavir.9NG046500, Pavir.3KG206400, Pavir.J648800, Pavir.5KG566100, Pavir.8KG017000, Pavir.1KG503500,
Pavir.3KG039000, Pavir.4NG273100, Pavir.8KG111500, Pavir.2NG260200, Pavir.J338800, Pavir.3NG113400, Pavir.9KG519400, Pavir.2NG329300, Pavir.7NG079000, Pavir.1KG555100, Pavir.6KG172100, Pavir.6KG276400, Pavir.4KG001000, Pavir.3NG030300, Pavir.8KG305400, Pavir.9KG306400, Pavir.2KG532200, Pavir.5NG484200, Pavir.8KG364200, Pavir.1NG223500, Pavir.7KG173900, Pavir.7NG288700, Pavir.1NG376100, Pavir.2NG228300, Pavir.9KG533300
